A KEGG organism pathway
Organism: Pseudomonas quebecensis (Prokaryotes > Bacteria > other Gammaproteobacteria > Pseudomonas)
Genes are placed on KEGG's reference pathway by orthology. The organism may not use every step.
Only part of this genome's gene assignments is listed here.

[Reaction sequence 1 (genes listed for only part of it)]
1. Acetyl-CoA + Oxaloacetate <=> Citrate. Citrate + CoA <=> Acetyl-CoA + H2O + Oxaloacetate (R00351, EC 2.3.3.1, 2.3.3.5). Catalysed by citrate synthase: gltA (OSC50_15740); 2-methylcitrate synthase: prpC (OSC50_05910).
2. Citrate <=> cis-Aconitate. Citrate <=> cis-Aconitate + H2O (R01325, EC 4.2.1.3). Catalysed by aconitate hydratase 2 / 2-methylisocitrate dehydratase: acnB (OSC50_10630); aconitate hydratase A / 2-methylisocitrate dehydratase: acnA (OSC50_16865).
3. cis-Aconitate <=> Isocitrate. Isocitrate <=> cis-Aconitate + H2O (R01900, EC 4.2.1.3). Catalysed by aconitate hydratase 2 / 2-methylisocitrate dehydratase: acnB; aconitate hydratase A / 2-methylisocitrate dehydratase: acnA.
4. Isocitrate => Glyoxylate. Isocitrate <=> Succinate + Glyoxylate (R00479, EC 4.1.3.1). Catalysed by isocitrate/methylisocitrate lyase: aceA (OSC50_09410).
5. Acetyl-CoA + Glyoxylate <=> (S)-Malate. (S)-Malate + CoA <=> Acetyl-CoA + H2O + Glyoxylate (R00472, EC 2.3.3.9). Catalysed by malate synthase: OSC50_01160.
6. (S)-Malate <=> Oxaloacetate. Reaction R00342.

[Further reactions]
* Acetyl-CoA => Acetoacetyl-CoA. 2 Acetyl-CoA <=> CoA + Acetoacetyl-CoA (R00238, EC 2.3.1.9). Catalysed by acetyl-CoA C-acetyltransferase: OSC50_05730.
* Hydrogen peroxide => Oxygen. 2 Hydrogen peroxide <=> Oxygen + 2 H2O (R00009, EC 1.11.1.6). Catalysed by catalase: katE (OSC50_24260).
* Glycine => Ammonia. Glycine + Tetrahydrofolate + NAD+ <=> 5,10-Methylenetetrahydrofolate + Ammonia + CO2 + NADH + H+ (R01221, EC 1.4.1.27). Catalysed by glycine cleavage system P protein (glycine dehydrogenase): gcvP (OSC50_04535); dihydrolipoyl dehydrogenase: lpdA (OSC50_08610), lpdA (OSC50_15705); glycine cleavage system T protein (aminomethyltransferase): gcvT (OSC50_04525), gcvT (OSC50_25900); glycine cleavage system H protein: gcvH (OSC50_04540), gcvH (OSC50_25905).
* Glyoxylate => 2-Hydroxy-3-oxopropanoate. 2 Glyoxylate <=> 2-Hydroxy-3-oxopropanoate + CO2 (R00013, EC 4.1.1.47). Catalysed by tartronate-semialdehyde synthase: gcl (OSC50_15795).
* L-Glutamate => L-Glutamine. ATP + L-Glutamate + Ammonia <=> ADP + Orthophosphate + L-Glutamine (R00253, EC 6.3.1.2). Catalysed by glutamine synthetase: OSC50_14740, OSC50_17010.
* Acetate => Acetyl-CoA. ATP + Acetate + CoA <=> AMP + Diphosphate + Acetyl-CoA (R00235, EC 6.2.1.1). Catalysed by acetyl-CoA synthetase: acs (OSC50_05120).
* N-Formylderivatives => Formate. N-Formyl-L-glutamate + H2O <=> Formate + L-Glutamate (R00525, EC 3.5.1.68). Catalysed by N-formylglutamate deformylase: hutG (OSC50_22885).
* N-Formylderivatives => Formate. 10-Formyltetrahydrofolate + H2O <=> Formate + Tetrahydrofolate (R00944, EC 3.5.1.10). Catalysed by formyltetrahydrofolate deformylase: purU (OSC50_01070), purU (OSC50_04330).
* N-Formylderivatives => Formate. L-Formylkynurenine + H2O <=> Formate + L-Kynurenine (R01959, EC 3.5.1.9). Catalysed by arylformamidase: kynB (OSC50_03225).

Name of this pathway: Glyoxylate and dicarboxylate metabolism - Pseudomonas quebecensis
KEGG pathway pqe00630
Class: Metabolism > Carbohydrate metabolism

[Modules complete in this genome]
* Glycine cleavage system (M00621)
